Betaine biosynthesis via choline pathway in Lutibaculum baratangense AMV1

Class: Amine and polyamine biosynthesis. Proteins placed by automatic annotation (unreviewed entries).

Sub-pathway: betaine aldehyde from choline (cytochrome c reductase route)
Step 1 of 1: choline dehydrogenase (EC 1.1.99.1). Genes: N177_2165 (V4QYL4), N177_3918 (V4R9A5)
  choline + A = betaine aldehyde + AH2 [RHEA:17433]

Not placed at a step:
Other members. Genes: betI (N177_2164, V4RFC2)
